Anaeromyces robustus v1.0 (Anasp1)

Carbohydrate-active enzymes of this genome, by CAZy family (JGI protein ids).
Taxonomy ID: 105135
Lineage: cellular organisms; Eukaryota; Opisthokonta; Fungi; Fungi incertae sedis; chytridiomyceta; Neocallimastigomycota; Neocallimastigomycetes; Neocallimastigales; Neocallimastigaceae
PMID: 28555641, 28481340
Glycoside Hydrolases (GH) in 257 proteins; GlycosylTransferases (GT) in 119 proteins; Polysaccharide Lyases (PL) in 10 proteins; Carbohydrate Esterases (CE) in 100 proteins; Carbohydrate-Binding Modules (CBM) in 358 proteins

GH1
  226017
  228614
  272673
  289798
  298556
  55443
  297641
GH2+CBM13
  272880
GH3
  282875
  223134
  329032
  270426
  326348
  294808
  297070
  328179
  291041
  295786
  295399
  235931
  283457
GH3+GH6
  291096
  221616
GH5
  218278
  329929
  330119
  290791
  226668
  217513
  330579
  271646
  326087
  266902
  197135
  190740
  325628
  330580
  129723
  247211
  242875
  330578
  178144
  328476
  225391
GH5+CBM1
  297852
GH5+CBM10
  288883
GH5+CBM10+CBM1
  329780
GH5+CBM10+CBM10+CBM10+CBM1
  298298
GH5+GT2
  247468
GH6
  283085
  329321
  295781
  330712
  326608
  295558
  295556
  326452
GH6+GH6
  327488
GH8
  325852
  327841
GH9
  293207
  290943
  297137
  269310
  210869
  291170
  291700
  297143
  291171
GH10
  285861
  295341
  327582
  218267
  288353
  330740
  219082
  197099
  203621
  199627
GH10+CBM1
  324402
GH10+CBM13
  329626
  327255
GH10+CBM29
  331024
GH11
  301832
  328783
  327937
  329711
  213616
  204663
  328592
  242478
  285598
  330678
  201359
  269204
  327678
  214517
  307298
GH11+CBM1
  329596
  330781
  326174
  218258
  229430
  328782
  328141
  298329
  325387
  263324
GH11+GH10
  327675
GH11+GH11
  222402
GH11+GH11+CBM18+CBM18
  328525
GH11+GH11+GH11+CE4
  105274
GH13
  276023
  295030
  201972
GH13+CBM26+CBM25
  272786
  272784
GH13+CBM26+CBM26+CBM25
  330457
  271209
GH13+GH133
  281681
GH16
  150586
  231299
  288407
  326424
  289491
  325550
  326423
  282653
GH18
  296682
  202002
  247526
  296727
  271662
  212745
  199636
GH20
  215518
GH24
  330985
  329573
GH25
  265893
  252045
GH30
  186465
  294310
GH31
  232085
  227910
  220370
  327115
GH36
  294804
GH37
  231976
GH38
  222944
  251720
GH39+CBM13
  326152
  329130
  329128
  325253
  326153
GH43
  296668
  8912
  325701
  285223
  329214
  148634
  225098
  247635
  330718
GH43+CBM6
  326470
  287068
  330605
  267117
  327938
GH43+CBM6+CBM13
  330855
GH43+CBM91+CBM22
  248661
GH45
  327617
  181257
  294130
  226002
  261486
  220853
  327898
  233278
  54631
  54630
  291946
GH47
  207318
  239756
  282693
  328693
  263904
GH48
  18667
  233234
  265334
  266647
  285728
  325830
  228288
GH53
  324235
GH74
  219066
GH78
  328587
GH114
  295136
  292625
  289400
  308556
  199281
  181974
  181966
  330165
  222801
  327726
  223811
  264321
  247298
  278185
  222806
  297372
  325129
  268528
  199279
  199337
GH114+CBM18
  235266
GH115
  270965
GH120
  279755
GH141
  221315
GHnc
  325366
GT1
  327400
  290396
  329976
  215210
GT2
  276295
  273575
  326822
  284732
  288110
  207853
  280562
  264520
  327552
  237571
  267546
  324515
  234667
  268962
  329144
  330759
  204319
  230492
  270823
  263190
  204302
  198034
  268639
  204337
  328022
  293627
  267385
  231561
  271184
  215396
GT3
  297715
  215599
GT4
  329553
  215024
  237677
  193284
  267271
  236597
GT8
  325775
  277171
  210223
  241466
GT10
  214061
  211255
  250148
  160702
  251836
GT15
  206578
GT17
  324218
  327725
  293309
  249027
  326960
  263911
  327723
  327724
  296475
  292106
  325391
  326461
GT20
  286422
  204819
  260684
  205275
  217413
GT22
  329382
  230510
  268109
  205983
GT31
  296676
GT32
  296840
  288059
GT33
  214732
GT34
  290182
  296185
  227011
  291624
  290208
  326606
  268809
  297784
GT35
  218168
GT39
  231788
  244609
  292417
  276511
  263858
  277740
GT41
  202643
GT48
  248175
GT50
  219176
GT58
  296434
GT66
  295825
GT71
  270373
  272937
  223066
  326571
  137449
  324453
  329960
  184039
  325638
  194851
  295348
  211117
  324157
GT76
  232851
GTnc
  327107
  328028
  266684
  226203
  289774
  330982
  236712
PL1
  230145
  269965
  325566
PL4
  294273
PL4+CBM1
  289867
PL4+CBM1+CE12
  264830
PL9
  292232
CE1
  273148
  245883
CE2
  291057
  330447
  200481
  272860
  110266
  325715
  189848
  272858
  326256
  297836
  243165
CE3
  243172
CE4
  183297
  201822
  210059
  224161
  291373
  327613
  190772
  215905
  272413
  326397
  269988
  329317
  266980
  208462
  186313
  291999
  325966
  239378
  232431
  220086
  277035
  187863
  194117
  297844
  329316
  234473
  201848
  297397
  294473
  285998
  208986
  297692
CE6
  331043
  2620
  230575
  326981
  265383
  326482
  325709
  326982
  324804
CE6+CBM1
  326166
CE6+CBM13
  327424
CE8
  265954
  237489
CE8+CBM1
  290977
  235239
  325655
CE12
  295543
CE15
  327659
  330187
CEnc
  298635
  216830
CBM1
  329452
  229319
  128451
  328934
  327305
  290523
  294575
  265492
  325323
  330551
  213759
  300085
  266178
  241589
  290526
  296102
  106066
  324956
  290518
  250294
  290524
  265313
  328038
  295633
  218212
  276074
  276928
  39485
CBM1+CBM1
  224899
  223231
  276587
  230297
  270136
CBM1+CBM1+CBM1
  291191
  325225
CBM1+CBM1+CBM1+CBM1
  272331
  290339
  284086
CBM1+CBM1+CBM1+CBM1+CBM1
  273776
CBM1+CE12
  216024
  216029
  275628
  326159
CBM1+CE4
  227359
CBM1+GH43+CBM61
  293816
CBM1+GH6
  291388
CBM1+PL1
  223319
CBM1+PL1+PL1
  295544
CBM1+PL3
  271138
CBM10
  292032
CBM10+CBM10
  206393
CBM10+CBM10+GH45
  324557
  324477
CBM10+GH45
  324558
CBM12
  84856
CBM13
  290927
CBM13+CEnc
  218094
  330166
  277414
  292095
  235246
CBM13+GH43
  324987
CBM13+GH95
  327908
  230885
CBM18
  330606
  328484
  279695
  325275
  308431
  327773
  286653
  246705
  327776
  328353
  214385
  284322
  240811
  72541
  308434
  277776
  275163
  283520
  281755
  280786
  330129
  296326
  296034
  292287
  268974
  247235
  115348
  206067
  326471
  328600
  282535
  267108
  202032
  267081
  292121
  246709
  110964
  297809
  288426
  297476
  328040
  326335
  243538
  301228
  308435
  246708
  292618
  250760
  281462
  304681
  292128
  267109
CBM18+CBM18
  284928
  183501
  327300
  298493
  287992
  330427
  247236
  266681
  280061
  242283
  277803
  277836
  329095
  180677
  51277
  227084
  329949
  290664
  279699
  294854
  329848
  327314
  288101
  299413
  230813
  295907
  295605
  289620
  177909
  294573
  235133
  244932
  181750
  290436
  131074
  285072
  329096
CBM18+CBM18+CBM13
  329916
CBM18+CBM18+CBM18
  293640
  330330
  191185
  291311
  328575
  328416
  295190
  327420
  39718
  330629
  144332
  215677
  303946
  293295
  230104
  329732
  180597
  330232
  285067
  227019
  231926
  283840
  282421
  293270
  217790
  217474
  178999
CBM18+CBM18+CBM18+CBM18
  288715
  292632
  210153
  283014
  183369
  324760
  298491
  328730
  329733
  293523
  272825
  279690
  231935
  295877
  292224
  110046
  324232
  290423
  298657
  330233
  225866
  328583
  217490
  295874
  329792
  85
  294815
  328357
  293706
  289905
CBM18+CBM18+CBM18+CBM18+CBM18
  290422
  329249
  329730
  213919
  324020
  275912
  218879
  329731
  206888
  284934
  328189
CBM18+CBM18+CBM18+CBM18+CBM18+CBM18
  296706
CBM18+CBM18+CBM18+CBM18+CBM18+CBM18+CBM18
  134356
  22717
  325746
CBM18+CBM18+CBM18+CBM18+CBM18+CBM18+CBM18+CBM18
  325745
CBM18+CBM18+CBM18+CBM18+CBM18+GH18
  226082
CBM18+CBM18+CBM18+CE4
  177407
CBM18+CBM18+CBM18+GH18
  221166
CBM18+CBM18+CE4
  231235
  195863
  328229
  326396
CBM18+CE4
  186843
  231225
CBM18+GH18
  295229
  326455
  291580
CBM21
  242634
  242635
  276314
CBM26
  327114
CBM26+CBM25
  327992
  297680
  269268
CBM26+CBM25+CBM26+CBM25
  327991
  327993
CBM26+CBM26
  324012
CBM26+GH13
  327595
CBM26+GH31
  325008
  270943
  327642
CBM29
  193055
CBM35+GH26
  272233
  296356
  296357
CBM48
  281448
  276956
  291594
  266227
  248763
CBM48+GH13
  279280
  201943
  278114
CBM50
  264162
CBM50+CBM18
  289083
CBM50+CBM50+CBM50+CE4
  236331
CBM52+CBM52+GH16
  219901
CBM52+GH16
  268802
CBM52+GH16+GH16
  289582
CBM52+GH64
  294990
CBM63
  290936
  216420
  294779
  294235
  293068
  213374
CBM66+GH32
  235369
  295308
CBM87
  295359
  273068
CBM87+CE18
  198435
  227310
  271403
  210269
  205435
  294337
  329887
  329888
  329886
  328962
  327791
  327792
CBM87+CE18+CBM1+CBM1
  272597
CBMnc+GH124
  325259
  217060